Nucleotide Metabolism in Sulfitobacter marinus DSM 23422
Subsystem of EMBL GEMs Sulfitobacter marinus DSM 23422, a genome-scale metabolic model of Sulfitobacter marinus DSM 23422. It holds 3 reactions and 3 genes.
The model file names no subsystems; reactions are grouped by the subsystem or pathway that their identifiers have in BiGG, VMH, KEGG or MetaCyc, so a group may be only a fragment of its pathway.

1. Adenylate kinase (Inorganic triphosphate) (ADK2), EC 2.7.4.3
   AMP + Inorganic triphosphate ⇌ ADP + Diphosphate  (cytosol)
   Genes: WP_093917655.1

2. CMP deaminase (CMPDAi), EC 3.5.4.12
   CMP + H+ + H2O → Ammonium + UMP  (cytosol)
   Genes: WP_093915714.1

3. CTP synthase  NH3 (CTPS1), EC 6.3.4.2
   ATP + Ammonium + UTP → ADP + CTP + 2 H+ + Phosphate  (cytosol)
   Genes: WP_093914515.1

Genes: WP_093917655.1, WP_093915714.1, WP_093914515.1